MapMan bin: Chromatin organisation > post-translational histone modification > histone lysine methylation > JmjC group histone demethylase activities > histone demethylase (PKDM8)
Species: Lonicera japonica
Database: MapMan bin assignment (PLAZA 5.0)
Identifier: 12.3.3.8.5
Parent bin: Chromatin organisation > post-translational histone modification > histone lysine methylation > JmjC group histone demethylase activities

Genes assigned to this bin (2):
- Lj2A232T31
- Lj8A309G34
